A KEGG organism pathway
Organism: Formosa sp. Hel1_33_131 (Prokaryotes > Bacteria > Bacteroidota > Formosa)
Projected from a reference pathway through KEGG orthologs, so not all of it need apply to this organism.

Reaction sequence 1 (genes listed for only part of it):
Step 1: L-Tyrosine <=> 3-(4-Hydroxyphenyl)pyruvate. L-Tyrosine + 2-Oxoglutarate <=> 3-(4-Hydroxyphenyl)pyruvate + L-Glutamate (R00734, EC 2.6.1.1, 2.6.1.9). Catalysed by aspartate aminotransferase: FORMB_05760, FORMB_06280; histidinol-phosphate aminotransferase: FORMB_26210.
Step 2: 3-(4-Hydroxyphenyl)pyruvate => Homogentisate. 3-(4-Hydroxyphenyl)pyruvate + Oxygen <=> Homogentisate + CO2 (R02521, EC 1.13.11.27). Catalysed by 4-hydroxyphenylpyruvate dioxygenase: FORMB_00680.
Step 3: Homogentisate => 4-Maleylacetoacetate. Homogentisate + Oxygen <=> 4-Maleylacetoacetate (R02519, EC 1.13.11.5). Catalysed by homogentisate 1,2-dioxygenase: FORMB_00670.
Step 4: 4-Maleylacetoacetate => 4-Fumarylacetoacetate. Reaction R03181. No gene is listed for this step.
Step 5: 4-Fumarylacetoacetate => Acetoacetate + Fumarate. Acetoacetate + Fumarate <=> 4-Fumarylacetoacetate + H2O (R01364, EC 3.7.1.2). Catalysed by fumarylacetoacetase: FORMB_00700.

The pathway described above: Tyrosine metabolism - Formosa sp. Hel1_33_131
KEGG pathway for00350
Class: Metabolism > Amino acid metabolism
